A KEGG organism pathway
Organism: Thiomicrorhabdus xiamenensis (Prokaryotes > Bacteria > other Gammaproteobacteria > Thiomicrorhabdus)
Genes are placed on KEGG's reference pathway by orthology. The organism may not use every step.

Genes
- HQN79_10565: type III PLP-dependent enzyme [K01581; EC 4.1.1.17]
- petA (HQN79_09200): ubiquinol-cytochrome c reductase iron-sulfur subunit [K00411; EC 7.1.1.8]

This pathway is Efferocytosis - Thiomicrorhabdus xiamenensis.
KEGG pathway txa04148
Class: Cellular Processes > Transport and catabolism
